A KEGG organism pathway
Organism: Cordyceps militaris (Eukaryotes > Fungi > Ascomycetes > Sordariomycetes)
Derived from the reference map by orthology, which does not show that the pathway is active here.

Interactions and regulation (reference wiring, genes placed by orthology)
  CCM_01425 [DRS2] binds CCM_08138 [TMEM30].
  CCM_01425 [DRS2] changes state to Phosphatidylserine.
  CCM_04114 [RAB5B]/CCM_07528 [RAB5C] binds CCM_03987 [VPS3] group (CCM_03987 [VPS3], CCM_05438 [VPS8], CCM_02178 [VPS11], CCM_06783 [VPS16], CCM_07494 [VPS18]).
  CCM_07442 [DUSP2S] inhibits CCM_01235 [ERK].
  CCM_01235 [ERK] indirectly induces expression of CCM_06967 [ATP2A].
  CCM_03309 [PQLC2]/CCM_07359 [PQLC2] changes state to L-Arginine.
  CCM_02178 [VPS11] group (CCM_02178 [VPS11], CCM_06783 [VPS16], CCM_07494 [VPS18], CCM_06786 [VPS39], CCM_01002 [VPS41]) binds CCM_07750 [RAB7A].

Genes
  CCM_00739: sphingosine kinase [K04718; EC 2.7.1.91]
  CCM_01235: mitogen-activated protein kinase [K04371; EC 2.7.11.24]
  CCM_06967: calcium-transporting ATPase [K05853; EC 7.2.2.10]
  CCM_04200: mitogen-activated protein kinase sty1 [K04441; EC 2.7.11.24]
  CCM_07442: protein tyrosine phosphatase Pps1, putative [K04459; EC 3.1.3.16, 3.1.3.48]
  CCM_01425: phospholipid-transporting ATPase, putative [K14802; EC 7.6.2.1]
  CCM_08138: LEM3/CDC50 family protein [K26935]
  CCM_04114: Rab5-like protein ypt5 [K07888, K07889]
  CCM_07528: Rab5-like protein ypt51 [K07889]
  CCM_03987: TGF beta receptor associated protein 1, putative [K20177]
  CCM_05438: golgi complex component [K20178]
  CCM_02178: vacuolar protein sorting protein [K20179]
  CCM_06783: vacuolar protein sorting vps16 [K20180]
  CCM_07494: vacuolar protein sorting protein DigA [K20181]
  CCM_06786: AvaB protein [K20183]
  CCM_01002: vacuolar assembly protein, putative [K20184]
  CCM_07750: Ras-related protein Rab7 [K07897; EC 3.6.5.2]
  CCM_03309: vacuolar membrane PQ loop repeat protein [K23678]
  CCM_07359: PQ loop repeat protein [K23678]
  CCM_00464: arginase [K01476; EC 3.5.3.1]
  CCM_07906: ornithine decarboxylase [K01581; EC 4.1.1.17]
  CCM_00897: cytochrome c reductase iron-sulfur subunit [K00411; EC 7.1.1.8]
  CCM_03413: alpha/beta hydrolase fold-1 [K01052; EC 3.1.1.13]

This pathway is Efferocytosis - Cordyceps militaris.
KEGG pathway cmt04148
Class: Cellular Processes > Transport and catabolism
